L-threonine biosynthesis in Streptomyces chartreusis NRRL 3882

Class: Amino-acid biosynthesis. Proteins placed by automatic annotation (unreviewed entries).

Sub-pathway: L-threonine from L-aspartate
Step 1 of 5: aspartate kinase (EC 2.7.2.4). Genes: ask (SCNRRL3882_3655, A0A2N9BA18)
  L-aspartate + ATP = 4-phospho-L-aspartate + ADP [RHEA:23776]
Step 2 of 5: aspartate-semialdehyde dehydrogenase (EC 1.2.1.11). Genes: asd_1 (SCNRRL3882_3654, A0A2N9BA15), asd_2 (SCNRRL3882_5252, A0A2N9BEN0)
  L-aspartate 4-semialdehyde + phosphate + NADP(+) = 4-phospho-L-aspartate + NADPH + H(+) [RHEA:24284]
Step 3 of 5: homoserine dehydrogenase (EC 1.1.1.3). Genes: hom (SCNRRL3882_2517, A0A2N9B6U0)
  L-homoserine + NAD(+) = L-aspartate 4-semialdehyde + NADH + H(+) [RHEA:15757]
  L-homoserine + NADP(+) = L-aspartate 4-semialdehyde + NADPH + H(+) [RHEA:15761]
Step 4 of 5: homoserine kinase (EC 2.7.1.39). Genes: thrB (SCNRRL3882_2515, A0A2N9B6S7)
  L-homoserine + ATP = O-phospho-L-homoserine + ADP + H(+) [RHEA:13985]
Step 5 of 5: threonine synthase (EC 4.2.3.1). Genes: thrC_1 (SCNRRL3882_2516, A0A2N9B6S2)
  O-phospho-L-homoserine + H2O = L-threonine + phosphate [RHEA:10840]
